EMBL GEMs Shewanella mangrovi YQH10: Fructose and mannose metabolism
Organism: Shewanella mangrovi YQH10
3 reactions and 1 gene.
The model file names no subsystems; reactions are grouped by the subsystem or pathway that their identifiers have in BiGG, VMH, KEGG or MetaCyc, so a group may be only a fragment of its pathway.

- D-Fructose 1-phosphate <=> Dihydroxyacetone phosphate + D-Glyceraldehyde in the cytosol. D Fructose 1 phosphate D glyceraldehyde 3 phosphate lyase (EC 4.1.2.13), no gene assigned.
- GTP + H+ + D-Mannose 1-phosphate => GDP-D-mannose + Diphosphate in the cytosol. Mannose 1 phosphate guanylyltransferase (EC 2.7.7.13), encoded by WP_037443441.1.
- NAD+ + D-Sorbitol => D-Fructose + H+ + NADH in the cytosol. D sorbitol dehydrogenase  D fructose producing (EC 1.1.1.15), no gene assigned.